One subsystem of EMBL GEMs Litoreibacter ascidiaceicola DSM 100566, a genome-scale metabolic model of Litoreibacter ascidiaceicola DSM 100566: 12 reactions and 10 genes.
The model file names no subsystems; reactions are grouped by the subsystem or pathway that their identifiers have in BiGG, VMH, KEGG or MetaCyc, so a group may be only a fragment of its pathway.

1. N-Acetylneuraminate pyruvate-lyase, EC 2.5.1.56
   N-Acetyl-D-mannosamine + H2O + Phosphoenolpyruvate => N-Acetylneuraminate + Phosphate  (cytosol)

2. Murein D,D-carboxypeptidase (murein5p3p) (periplasm), EC 3.4.16.4
   H2O + Two linked disacharide pentapeptide and tripeptide murein units (uncrosslinked, middle of chain) => D-Alanine + Two linked disacharide tetrapeptide and tripeptide murein units (uncrosslinked, middle of chain)  (periplasm)
   Genes: WP_073139372.1 or WP_073145250.1 or WP_083588702.1

3. Murein polymerizing transglycosylase
   2 Undecaprenyl-diphospho-N-acetylmuramoyl-(N-acetylglucosamine)-L-ala-D-glu-meso-2,6-diaminopimeloyl-D-ala-D-ala [cytosol] => 2 H+ [cytosol] + 2 Undecaprenyl diphosphate [cytosol] + Two linked disacharide pentapeptide murein units (uncrosslinked, middle of chain) [periplasm]
   Genes: WP_073141708.1 or WP_073144097.1 or WP_073144856.1 or WP_073146241.1 or (WP_073143201.1 and WP_073144856.1)

4. Murein crosslinking transpeptidase 1A:(A2pm->D-ala) (periplasm)
   Two linked disacharide pentapeptide murein units (uncrosslinked, middle of chain) => D-Alanine + Two disacharide linked murein units, pentapeptide crosslinked tetrapeptide (A2pm->D-ala) (middle of chain)  (periplasm)
   Genes: WP_073143762.1

5. Murein D,D-carboxypeptidase (murein5px4p) (periplasm), EC 3.4.16.4
   H2O + Two disacharide linked murein units, pentapeptide crosslinked tetrapeptide (A2pm->D-ala) (middle of chain) => D-Alanine + Two disacharide linked murein units, tetrapeptide corsslinked tetrapeptide (A2pm->D-ala) (middle of chain)  (periplasm)
   Genes: WP_073139372.1 or WP_073145250.1 or WP_083588702.1

6. Murein crosslinking transpeptidase 1B:(A2pm->A2pm) (periplasm)
   Two linked disacharide pentapeptide murein units (uncrosslinked, middle of chain) => D-Alanyl-D-alanine + Two disacharide linked murein units, pentapeptide corsslinked tripeptide (A2pm->A2pm) (middle of chain)  (periplasm)
   Genes: WP_073143762.1

7. Murein L,D-carboxypeptidase (murein5px3p) (periplasm), EC 3.4.17.13
   H2O + Two disacharide linked murein units, pentapeptide corsslinked tripeptide (A2pm->A2pm) (middle of chain) => D-Alanyl-D-alanine + Two disacharide linked murein units, tripeptide crosslinked tripeptide (A2pm->A2pm) (middle of chain)  (periplasm)

8. Murein D,D-carboxypeptidase (murein5p5p) (periplasm), EC 3.4.16.4
   H2O + Two linked disacharide pentapeptide murein units (uncrosslinked, middle of chain) => D-Alanine + Two linked disacharide pentapeptide and tetrapeptide murein units (uncrosslinked, middle of chain)  (periplasm)
   Genes: WP_073139372.1 or WP_073145250.1 or WP_083588702.1

9. Murein D,D-carboxypeptidase (murein5p4p) (periplasm), EC 3.4.16.4
   H2O + Two linked disacharide pentapeptide and tetrapeptide murein units (uncrosslinked, middle of chain) => D-Alanine + Two linked disacharide tetrapeptide murein units (uncrosslinked, middle of chain)  (periplasm)
   Genes: WP_073139372.1 or WP_073145250.1 or WP_083588702.1

10. Murein polymerizing transglycosylase 2 (three linked units)
   Undecaprenyl-diphospho-N-acetylmuramoyl-(N-acetylglucosamine)-L-ala-D-glu-meso-2,6-diaminopimeloyl-D-ala-D-ala [cytosol] + Two linked disacharide pentapeptide murein units (uncrosslinked, middle of chain) [periplasm] => H+ [cytosol] + Undecaprenyl diphosphate [cytosol] + Three linked disacharide pentapeptide murein units (uncrosslinked, middle of chain) [periplasm]
   Genes: WP_073144823.1 or WP_073144856.1 or (WP_073143201.1 and WP_073144856.1)

11. Murein crosslinking transpeptidase 1A:(A2pm->D-ala) (periplasm)
   Three linked disacharide pentapeptide murein units (uncrosslinked, middle of chain) => 2 D-Alanine + Three disacharide linked murein units (pentapeptide crosslinked tetrapeptide (A2pm->D-ala) tetrapeptide corsslinked tetrapeptide (A2pm->D-ala)) (middle of chain)  (periplasm)
   Genes: WP_073143762.1

12. Murein D,D-carboxypeptidase (murein5px4px4p) (periplasm), EC 3.4.16.4
   H2O + Three disacharide linked murein units (pentapeptide crosslinked tetrapeptide (A2pm->D-ala) tetrapeptide corsslinked tetrapeptide (A2pm->D-ala)) (middle of chain) => D-Alanine + Three disacharide linked murein units (tetrapeptide crosslinked tetrapeptide (A2pm->D-ala) & tetrapeptide corsslinked tetrapeptide (A2pm->D-ala)) (middle of chain)  (periplasm)
   Genes: WP_073139372.1 or WP_073145250.1 or WP_083588702.1

Subsystem: Murein Biosynthesis